Pathway: Bacterial chemotaxis - Borreliella andersonii
KEGG pathway band02030
Organism: Borreliella andersonii (Prokaryotes > Bacteria > Spirochaetota > Borreliella)
Genes are placed on KEGG's reference pathway by orthology. The organism may not use every step.
Only part of this genome's gene assignments is listed here.
Class: Cellular Processes > Cell motility

Interactions and regulation (reference wiring, genes placed by orthology):
- Key: -> activation, -| inhibition, => induced expression, =| repressed expression, --- binding, -+- dissociation, ..> indirect effect, -/- lost interaction, ... state change.
- QIA45_03365 [cheA] -> QIA45_02735 [cheY]; QIA45_02030 [cheB]/QIA45_02820 [cheB] (phosphorylation)
- QIA45_02030 [cheB]/QIA45_02820 [cheB] -> QIA45_03425 [mcp] (demethylation, inhibition)
- QIA45_03425 [mcp] -> QIA45_03365 [cheA]
- QIA45_02735 [cheY] ..> the complex of fliN + fliM + QIA45_01090 [fliG]
- the complex of fliN + fliM + QIA45_01090 [fliG] ..> motB
- cheD -> QIA45_03425 [mcp]
- fliN -| QIA45_02735 [cheY] (dephosphorylation)

Genes:
- QIA45_01090: flagellar motor switch protein FliG [K02410]
- fliM (QIA45_01375): flagellar motor switch protein FliM [K02416]
- fliN (QIA45_01370): flagellar motor switch protein FliN [K02417]
- motB (QIA45_01385): chemotaxis protein MotB [K02557]
- QIA45_03425: methyl-accepting chemotaxis protein [K03406]
- QIA45_03365: chemotaxis protein CheW [K03407; EC 2.7.13.3]
- cheD (QIA45_03015): chemotaxis protein CheD [K03411; EC 3.5.1.44]
- QIA45_02030: chemotaxis protein CheB [K03412; EC 3.1.1.61, 3.5.1.44]
- QIA45_02820: CheB methylesterase domain-containing protein [K03412; EC 3.1.1.61, 3.5.1.44]
- QIA45_02735: response regulator [K03413]
